Translation factors in Aphanizomenon flos-aquae DEX188

Genome GCA_017346855.1 (Cyanobacteriota); 13 of 21 orthologous groups present.

- SUI1, Translation initiation factor 1 (eIF-1/SUI1) (COG0023): HEQ12_00390 (QSV65581.1, 117 aa)
- TufA, Translation elongation factor EF-Tu, a GTPase (COG0050): HEQ12_18660 (QSV68721.1, 409 aa)
- Pth, Peptidyl-tRNA hydrolase (COG0193; EC 3.1.1.29): HEQ12_14400 (QSV67987.1, 214 aa)
  an N-acyl-L-alpha-aminoacyl-tRNA + H2O = an N-acyl-L-amino acid + a tRNA + H(+)
- PrfA, Protein chain release factor RF1 (COG0216): HEQ12_17860 (QSV68587.1, 366 aa)
- Efp, Translation elongation factor P (EF-P)/translation initiation factor 5A (eIF-5A) (COG0231): HEQ12_00900 (QSV65665.1, 185 aa)
- Tsf, Translation elongation factor EF-Ts (COG0264): HEQ12_17630 (QSV68543.1, 314 aa)
- InfC, Translation initiation factor IF-3 (COG0290): HEQ12_13425 (QSV67818.1, 177 aa)
- InfA, Translation initiation factor IF-1 (COG0361): HEQ12_17810 (QSV68577.1, 74 aa)
- FusA, Translation elongation factor EF-G, a GTPase (COG0480): HEQ12_18655 (QSV68720.1, 692 aa)
- InfB, Translation initiation factor IF-2, a GTPase (COG0532): HEQ12_18365 (QSV69302.1, 1030 aa)
- PrfB, Protein chain release factor PrfB (COG1186): HEQ12_01170 (QSV65714.1, 370 aa)
- eRF1, Peptide chain release factor 1 (eRF1) (COG1503): HEQ12_04210 (QSV66230.1, 388 aa)
- PrfC, Peptide chain release factor RF-3 (COG4108): HEQ12_07010 (QSV66729.1, 542 aa)
Not found in this genome: SUI2 (COG1093), GCD2 (COG1184), GCD7 (COG1601), TIF6 (COG1976), EFB1 (COG2092), SelB (COG3276), TEF1 (COG5256), GCD11 (COG5257)
